7-cyano-7-deazaguanine biosynthesis in Acidithiobacillus caldus SM-1

Class: Purine metabolism. Proteins placed by automatic annotation (unreviewed entries).

Member: 7-carboxy-7-deazaguanine synthase (EC 4.3.99.3). Genes: queE (Atc_2804, F9ZTW6)
  6-carboxy-5,6,7,8-tetrahydropterin + H(+) = 7-carboxy-7-carbaguanine + NH4(+) [RHEA:27974]
Member: 7-cyano-7-deazaguanine synthase (EC 6.3.4.20). Genes: queC (Atc_2803, F9ZTW5)
  7-carboxy-7-carbaguanine + NH4(+) + 2 ATP = 7-cyano-7-carbaguanine + 2 AMP + 2 diphosphate + 2 H(+) [RHEA:27982]
